Rothia mucilaginosa DY-18

Carbohydrate-active enzymes of this genome, by CAZy family (locus or protein name [GenBank protein]).
Taxonomy ID: 680646
Lineage: cellular organisms; Bacteria; Bacillati; Actinomycetota; Actinomycetes; Micrococcales; Micrococcaceae; Rothia; Rothia mucilaginosa
Glycoside Hydrolases (GH) in 9 proteins; GlycosylTransferases (GT) in 29 proteins; Carbohydrate Esterases (CE) in 1 proteins

GH1 (1): RMDY18_09270 [BAI64759.1]
GH13 (3): RMDY18_05440 [BAI64376.1]; RMDY18_05450 [BAI64377.1]; RMDY18_18150 [BAI65647.1]
GH23 (1): RMDY18_19030 [BAI65735.1]
GH25 (1): RMDY18_08330 [BAI64665.1]
GH32 (1): RMDY18_04350 [BAI64267.1]
GH76 (1): RMDY18_17570 [BAI65589.1]
GHnc (1): RMDY18_15280 [BAI65360.1]
GT1 (3): RMDY18_15620 (fragment) [BAI65394.1]; RMDY18_15640 (fragment) [BAI65396.1]; RMDY18_19700 [BAI65802.1]
GT2 (9): RMDY18_00470 [BAI63879.1]; RMDY18_00500 [BAI63882.1]; RMDY18_01760 [BAI64008.1]; RMDY18_02900 [BAI64122.1]; RMDY18_06860 [BAI64518.1]; RMDY18_10460 [BAI64878.1]; RMDY18_15580 [BAI65390.1]; RMDY18_15780 [BAI65410.1]; RMDY18_15890 [BAI65421.1]
GT2+GT2 (1): RMDY18_12960 [BAI65128.1]
GT4 (7): RMDY18_00570 [BAI63889.1]; RMDY18_05240 [BAI64356.1]; RMDY18_11190 [BAI64951.1]; RMDY18_15030 [BAI65335.1]; RMDY18_15770 [BAI65409.1]; RMDY18_15790 [BAI65411.1]; RMDY18_15810 [BAI65413.1]
GT25 (2): RMDY18_16000 [BAI65432.1]; RMDY18_16010 [BAI65433.1]
GT28 (1): RMDY18_13490 [BAI65181.1]
GT39 (1): RMDY18_16040 [BAI65436.1]
GT51 (1): RMDY18_03190 [BAI64151.1]
GT87 (2): RMDY18_18990 [BAI65731.1]; RMDY18_19010 [BAI65733.1]
GT119 (2): RMDY18_13500 [BAI65182.1]; RMDY18_19560 [BAI65788.1]
CE14 (1): RMDY18_16220 [BAI65454.1]